Gluconeogenesis in Nocardioides zhouii

Class: Carbohydrate biosynthesis. Proteins placed by automatic annotation (unreviewed entries).

Member: phosphoenolpyruvate carboxykinase (GTP) (EC 4.1.1.32). Genes: pckG (EUA94_19010, A0A4Q2SJ21), pckG (EUA94_19005, A0A4Q2SKD7)
  oxaloacetate + GTP = phosphoenolpyruvate + GDP + CO2 [RHEA:10388]
Member: fructose-bisphosphatase (EC 3.1.3.11). Genes: glpX (EUA94_13375, A0A4Q2SUA3)
  beta-D-fructose 1,6-bisphosphate + H2O = beta-D-fructose 6-phosphate + phosphate [RHEA:11064]
Member: pyruvate, water dikinase (EC 2.7.9.2). Genes: EUA94_12075 (A0A4Q2SWW4)
  pyruvate + ATP + H2O = phosphoenolpyruvate + AMP + phosphate + 2 H(+) [RHEA:11364]
Member: glucose-6-phosphate isomerase (EC 5.3.1.9). Genes: pgi (EUA94_03870, A0A4Q2TA76)
  alpha-D-glucose 6-phosphate = beta-D-fructose 6-phosphate [RHEA:11816]
Member: triose-phosphate isomerase (EC 5.3.1.1). Genes: tpiA (EUA94_03905, A0A4Q2T4P8)
  D-glyceraldehyde 3-phosphate = dihydroxyacetone phosphate [RHEA:18585]
Member: pyruvate carboxylase (EC 6.4.1.1). Genes: EUA94_09690 (A0A4Q2T359)
  hydrogencarbonate + pyruvate + ATP = oxaloacetate + ADP + phosphate + H(+) [RHEA:20844]
